Organism: Candidatus Viadribacter manganicus. Proteins placed by automatic annotation (unreviewed entries).

Sub-pathway: L-glutamate from L-proline
Step 2 of 2: L-glutamate gamma-semialdehyde dehydrogenase (EC 1.2.1.88); proline dehydrogenase (EC 1.5.5.2). Genes: ATE48_13660 (A0A1B1ANG0)
  L-glutamate 5-semialdehyde + NAD(+) + H2O = L-glutamate + NADH + 2 H(+) [RHEA:30235]
  L-proline + a quinone = (S)-1-pyrroline-5-carboxylate + a quinol + H(+) [RHEA:23784]

Pathway: L-proline degradation into L-glutamate (amino-acid degradation) in Candidatus Viadribacter manganicus.
